Lysine degradation in Shigella boydii serotype 18 (strain CDC 3083-94 / BS512)
Subsystem of Path2Models BMID000000140710, a genome-scale metabolic model of Shigella boydii serotype 18 (strain CDC 3083-94 / BS512). It holds 11 reactions and 15 genes.
The model assigns no subsystems; reactions are grouped by the KEGG pathway of their KEGG reaction, so a group may be only a fragment of its pathway. Arrows are two-way because the pipeline did not curate directions.

1. (S)-3-Hydroxybutanoyl-CoA:NAD+ oxidoreductase, EC 1.1.1.157, 1.1.1.211, 1.1.1.35
   H(+) + NADH(2-) + acetoacetyl-CoA(4-) <-> (S)-3-hydroxybutanoyl-CoA(4-) + NAD(+)  (intracellular)
   Genes: SbBS512_E2721 or SbBS512_E4316
   KEGG R01975

2. (S)-3-Hydroxybutanoyl-CoA hydro-lyase, EC 4.2.1.-, 4.2.1.116, 4.2.1.17, 4.2.1.55
   H2O + crotonoyl-CoA(4-) <-> (S)-3-hydroxybutanoyl-CoA(4-)  (intracellular)
   Genes: SbBS512_E2721 or SbBS512_E4316 or MetaCyc_GI0O_4738_MONOMER
   KEGG R03026

3. Butanoyl-CoA:(acceptor) 2,3-oxidoreductase, EC 1.3.1.44, 1.3.8.1, 1.3.99.2
   H(+) + NADH(2-) + crotonoyl-CoA(4-) <-> butanoyl-CoA + NAD(+)  (intracellular)
   Genes: SbBS512_E0217
   KEGG R01171

4. Acetyl-CoA:acetyl-CoA C-acetyltransferase, EC 2.3.1.16, 2.3.1.9
   CoA + acetoacetyl-CoA(4-) <-> 2 acetyl-CoA(4-)  (intracellular)
   Genes: SbBS512_E3016
   KEGG R00238

5. Acetyl-CoA:N6-hydroxy-L-lysine 6-acetyltransferase, EC 2.3.1.102
   CoA + N(6)-acetyl-N(6)-hydroxy-L-lysine zwitterion <-> acetyl-CoA(4-) + N(6)-hydroxy-L-lysine zwitterion  (intracellular)
   Genes: SbBS512_E4633 or MetaCyc_GI0O_4628_MONOMER
   KEGG R03168

6. L-lysine,NADPH:oxygen oxidoreductase (6-hydroxylating), EC 1.14.13.59
   H2O + N(6)-hydroxy-L-lysine zwitterion + NADP(+) <-> dioxygen + NADPH + L-lysinium(1+)  (intracellular)
   Genes: SbBS512_E4631 or MetaCyc_GI0O_4626_MONOMER
   KEGG R00448

7. L-lysine carboxy-lyase (cadaverine-forming), EC 4.1.1.18
   H(+) + L-lysinium(1+) <-> CO(2) + cadaverine  (intracellular)
   Genes: SbBS512_E0179 or MetaCyc_GI0O_179_MONOMER
   KEGG R00462

8. 2-Oxoadipate:lipoamde 2-oxidoreductase(decarboxylating and acceptor-succinylating), EC 1.2.4.2
   2 H(+) + 2-oxoadipate(2-) + Enzyme N6-(lipoyl)lysine <-> CO(2) + [Dihydrolipoyllysine-residue succinyltransferase] S-glutaryldihydrolipoyllysine  (intracellular)
   Genes: SbBS512_E0645
   KEGG R01940

9. Glutaryl-CoA:dihydrolipoamide S-succinyltransferase, EC 2.3.1.61
   dihydrolipoylprotein + glutaryl-CoA(5-) <-> CoA + [Dihydrolipoyllysine-residue succinyltransferase] S-glutaryldihydrolipoyllysine  (intracellular)
   Genes: SbBS512_E0646
   KEGG R02571

10. N2-citryl-N6-acetyl-N6-hydroxy-L-lysine:N6-acetyl-N6-hydroxy-L-lysine ligase (AMP-forming), EC 6.3.2.39
   H(+) + diphosphate(3-) + AMP + aerobactin <-> N(6)-acetyl-N(6)-hydroxy-L-lysine zwitterion + ATP + N(2)-citryl-N(6)-acetyl-N(6)-hydroxylysine  (intracellular)
   Genes: SbBS512_E4632
   KEGG R10091

11. citrate:N6-acetyl-N6-hydroxy-L-lysine ligase (AMP-forming), EC 6.3.2.38
   H(+) + diphosphate(3-) + AMP + N(2)-citryl-N(6)-acetyl-N(6)-hydroxylysine <-> citrate + N(6)-acetyl-N(6)-hydroxy-L-lysine zwitterion + ATP  (intracellular)
   Genes: SbBS512_E4634
   KEGG R10090